Organism: Kocuria tytonis. Proteins placed by automatic annotation (unreviewed entries).

Sub-pathway: UDP-alpha-D-glucuronate from UDP-alpha-D-glucose
Step 1 of 1: UDP-glucose 6-dehydrogenase (EC 1.1.1.22). Genes: C1C97_001685 (A0A495A988)
  UDP-alpha-D-glucose + 2 NAD(+) + H2O = UDP-alpha-D-glucuronate + 2 NADH + 3 H(+) [RHEA:23596]

Pathway: UDP-alpha-D-glucuronate biosynthesis (nucleotide-sugar biosynthesis) in Kocuria tytonis.
